Pathway: Alcoholic liver disease - Tachyglossus aculeatus (Australian echidna)
KEGG pathway tacu04936
Organism: Tachyglossus aculeatus (Australian echidna) (Eukaryotes > Animals > Mammals > Monotremata)
Derived from the reference map by orthology, which does not show that the pathway is active here.
Only part of this genome's gene assignments is listed here.
Class: Human Diseases > Endocrine and metabolic disease

Interactions and regulation (reference wiring, genes placed by orthology)
C5 activates C5AR1.
C5AR1 indirectly activates NFKB1/RELA/119941757 [RELA].
NFKB1/RELA/119941757 [RELA] has lost its interaction with NFKBIA.
NFKB1/RELA/119941757 [RELA] induces expression of TNF, 119934295 [IL1B], IL6 and IL12A/IL12B.
CD14 activates TLR4.
TLR4 activates the complex of MYD88 + TIRAP.
C3AR1 indirectly activates NFKB1/RELA/119941757 [RELA].
Ethanol activates C1QA/C1QB/C1QC.
Ethanol indirectly activates IL17A.
IL17A activates the complex of IL17RA + IL17RC.
The complex of IL17RA + IL17RC indirectly activates NFKBIA.
The complex of LY96 + TLR4 activates TICAM1.
TICAM1 activates the complex of TRAF3 + TRAF6.
MYD88 activates the complex of IRAK1 + IRAK4.
The complex of IRAK1 + IRAK4 activates TRAF6.
TRAF6 activates the complex of MAP3K7 + TAB1 + TAB2.
The complex of MAP3K7 + TAB1 + TAB2 activates CHUK/IKBKB/IKBKG by phosphorylation.
CHUK/IKBKB/IKBKG phosphorylates NFKBIA.
TRAF3 activates the complex of TBK1 + IKBKE.
The complex of TBK1 + IKBKE activates IRF3 by phosphorylation.
IRF3 induces expression of 119947800 [IFNA]/119948164 [IFNA]/119948206 [IFNA] and 119949108 [IFNB].
NFKB1/RELA/119941757 [RELA] induces expression of 119939633 [CXCL1_2_3].
FASLG activates FAS.
FAS activates FADD.
FADD activates 119930999 [CASP8].
119930999 [CASP8] activates CASP3.
TNF activates TNFRSF1A.
TNFRSF1A activates the complex of FADD + TRADD and the complex of RIPK1 + TRADD.
TNFRSF1A indirectly activates SREBF1.
The complex of FADD + TRADD activates 119930999 [CASP8].
The complex of RIPK1 + TRADD activates the complex of MAP3K7 + TAB3 + TAB2.
The complex of MAP3K7 + TAB3 + TAB2 activates CHUK/IKBKB/IKBKG by phosphorylation.
SREBF1 indirectly activates SREBF1.
SREBF1 induces expression of FASN, ACACA, SCD and LPIN2/LPIN3/LPIN1.
TRA2B/TRA2A activates LPIN2/LPIN3/LPIN1.
LPIN2/LPIN3/LPIN1 activates the complex of PPARA + PPARGC1A.
LPIN2/LPIN3/LPIN1 inhibits SREBF1.
The complex of PPARA + PPARGC1A induces expression of CPT1A, ACADVL, ACADM, ACOX1/ACOX3 and FABP1.
ADIPOQ activates ADIPOR1/ADIPOR2/119929973 [ADIPOR].
ADIPOR1/ADIPOR2/119929973 [ADIPOR] indirectly activates Calcium cation.
Calcium cation activates CAMKK2.
CAMKK2 activates PRKAA1 group (PRKAA1, PRKAA2, PRKAB2, PRKAB1, PRKAG3, PRKAG1, PRKAG2) by phosphorylation.
PRKAA1 group activates PPARGC1A and MLYCD by phosphorylation.
PRKAA1 group inhibits ACACB and ACACA by phosphorylation.
PRKAA1 group activates NAD+.
PRKAA1 group indirectly inhibits SREBF1.
NAD+ activates SIRT1.
Ethanol indirectly inhibits ADIPOR1/ADIPOR2/119929973 [ADIPOR] and PRKAA1 group.
Ethanol activates NOX4.
NOX4 activates Reactive oxygen species.
Reactive oxygen species inhibits AKT1/AKT3/AKT2.
Reactive oxygen species activates MAP3K5, MAP2K3/MAP2K6 and MAP3K14.
MAP3K5 activates MAP2K4/MAP2K7.
MAP2K4/MAP2K7 activates MAPK8/MAPK10/MAPK9 by phosphorylation.
AKT1/AKT3/AKT2 activates CTNNB1 by phosphorylation.
AKT1/AKT3/AKT2 inhibits GSK3B by phosphorylation.
GSK3B inhibits CTNNB1 by phosphorylation.
CTNNB1 activates TCF7 group (TCF7, TCF7L1, TCF7L2, LEF1).
TCF7 group induces expression of CCND1.
MAP2K3/MAP2K6 activates MAPK13 group (MAPK13, MAPK14, MAPK11, MAPK12).
MAP3K14 activates CHUK/IKBKB/IKBKG.
NFKBIA has lost its interaction with RELA/NFKB1/119941757 [RELA].
Acetaldehyde indirectly inhibits PRKAA1 group.
Malonyl-CoA inhibits CPT1A/CPT1B/CPT1C.
Reactive oxygen species indirectly inhibits PRKAA1 group.

Genes
119947646: S-(hydroxymethyl)glutathione dehydrogenase / alcohol dehydrogenase [K00121; EC 1.1.1.284, 1.1.1.1]
ALDH16A1 (119933241): aldehyde dehydrogenase (NAD+) [K00128; EC 1.2.1.3]
ALDH3A2 (119939238): aldehyde dehydrogenase (NAD+) [K00128; EC 1.2.1.3]
119942005: aldehyde dehydrogenase (NAD+) [K00128; EC 1.2.1.3]
119942323: aldehyde dehydrogenase (NAD+) [K00128; EC 1.2.1.3]
ALDH1B1 (119948081): aldehyde dehydrogenase (NAD+) [K00128; EC 1.2.1.3]
ALDH9A1 (119938311): aldehyde dehydrogenase family 9 member A1 [K00149; EC 1.2.1.47, 1.2.1.3]
ACOX1 (119922073): acyl-CoA oxidase [K00232; EC 1.3.3.6]
ACOX3 (119927255): acyl-CoA oxidase [K00232; EC 1.3.3.6]
ACADM (119927245): acyl-CoA dehydrogenase [K00249; EC 1.3.8.7]
SCD (119938032): stearoyl-CoA desaturase (Delta-9 desaturase) [K00507; EC 1.14.19.1]
FASN (119923465): fatty acid synthase, animal type [K00665; EC 2.3.1.85]
C2 (119947147): complement component 2 [K01332; EC 3.4.21.43]
MLYCD (119934986): malonyl-CoA decarboxylase [K01578; EC 4.1.1.9]
ACACB (119941953): acetyl-CoA carboxylase / biotin carboxylase 2 [K01946; EC 6.4.1.2, 6.3.4.14, 2.1.3.15]
CTNNB1 (119950402): catenin beta 1 [K02105]
CASP3 (119935767): caspase 3 [K02187; EC 3.4.22.56]
FADD (119943567): FAS-associated death domain protein [K02373]
NFKB1 (119947659): nuclear factor NF-kappa-B p105 subunit [K02580]
TCF7 (119950320): transcription factor 7 [K02620]
RIPK1 (119946665): receptor-interacting serine/threonine-protein kinase 1 [K02861; EC 2.7.11.1]
GSK3B (119938249): glycogen synthase kinase 3 beta [K03083; EC 2.7.11.26]
TNF (119947339): tumor necrosis factor superfamily, member 2 [K03156]
TNFRSF1A (119946494): tumor necrosis factor receptor superfamily member 1A [K03158]
TRADD (119950423): tumor necrosis factor receptor type 1-associated DEATH domain protein [K03171]
TRAF3 (119945836): TNF receptor-associated factor 3 [K03174]
TRAF6 (119943574): TNF receptor-associated factor 6 [K03175; EC 2.3.2.27]
C1QA (119928338): complement C1q subcomponent subunit A [K03986]
C1QB (119928410): complement C1q subcomponent subunit B [K03987]
C1QC (119928494): complement C1q subcomponent subunit C [K03988]
119946756: complement component 4 [K03989]
C5 (119926547): complement component 5 [K03994]
C3AR1 (119946582): C3a anaphylatoxin chemotactic receptor [K04009]
C5AR1 (119945707): C5a anaphylatoxin chemotactic receptor 1 [K04010]
FASLG (119938602): tumor necrosis factor ligand superfamily member 6 [K04389]
FAS (119925640): tumor necrosis factor receptor superfamily member 6 [K04390]
CD14 (119949485): monocyte differentiation antigen CD14 [K04391]
119930999: caspase-8-like [K04398; EC 3.4.22.61]
TAB1 (119936650): TAK1-binding protein 1 [K04403]
TAB2 (119950003): TAK1-binding protein 2 [K04404]
MAP3K5 (119945193): mitogen-activated protein kinase kinase kinase 5 [K04426; EC 2.7.11.25]
MAP3K7 (119940601): mitogen-activated protein kinase kinase kinase 7 [K04427; EC 2.7.11.25]
MAP2K4 (119923470): mitogen-activated protein kinase kinase 4 [K04430; EC 2.7.12.2]
MAP2K7 (119919784): mitogen-activated protein kinase kinase 7 [K04431; EC 2.7.12.2]
MAP2K3 (119941951): mitogen-activated protein kinase kinase 3 [K04432; EC 2.7.12.2]
MAP2K6 (119937668): mitogen-activated protein kinase kinase 6 [K04433; EC 2.7.12.2]
MAPK8 (119925914): mitogen-activated protein kinase 8/9/10 (c-Jun N-terminal kinase) [K04440; EC 2.7.11.24]
MAPK10 (119947643): mitogen-activated protein kinase 8/9/10 (c-Jun N-terminal kinase) [K04440; EC 2.7.11.24]
MAPK9 (119949288): mitogen-activated protein kinase 8/9/10 (c-Jun N-terminal kinase) [K04440; EC 2.7.11.24]
MAPK13 (119930896): p38 MAP kinase [K04441; EC 2.7.11.24]
MAPK14 (119930897): p38 MAP kinase [K04441; EC 2.7.11.24]
MAPK11 (119937134): p38 MAP kinase [K04441; EC 2.7.11.24]
MAPK12 (119937152): p38 MAP kinase [K04441; EC 2.7.11.24]
AKT1 (119920101): RAC serine/threonine-protein kinase [K04456; EC 2.7.11.1]
AKT3 (119940742): RAC serine/threonine-protein kinase [K04456; EC 2.7.11.1]
AKT2 (119945990): RAC serine/threonine-protein kinase [K04456; EC 2.7.11.1]
MAP3K14 (119934318): mitogen-activated protein kinase kinase kinase 14 [K04466; EC 2.7.11.25]
CHUK (119938078): inhibitor of nuclear factor kappa-B kinase subunit alpha [K04467; EC 2.7.11.10]
TCF7L1 (119939217): transcription factor 7-like 1 [K04490]
TCF7L2 (119937953): transcription factor 7-like 2 [K04491]
LEF1 (119935615): lymphoid enhancer-binding factor 1 [K04492]
CCND1 (119943621): G1/S-specific cyclin-D1 [K04503]
119934295: interleukin 1 beta [K04519]
MYD88 (119936248): myeloid differentiation primary response protein MyD88 [K04729]
IRAK1 (119929556): interleukin-1 receptor-associated kinase 1 [K04730; EC 2.7.11.1]
IRAK4 (119949964): interleukin-1 receptor-associated kinase 4 [K04733; EC 2.7.11.1]
NFKBIA (119936543): NF-kappa-B inhibitor alpha [K04734]
119941757: transcription factor p65 [K04735]
RELA (119943910): transcription factor p65 [K04735]
IL17RA (119946442): interleukin 17 receptor A [K05164]
IL17RC (119950409): interleukin 17 receptor C [K05166]
LY96 (119945560): lymphocyte antigen 96 [K05400]
TIRAP (119934846): toll-interleukin 1 receptor (TIR) domain-containing adaptor protein [K05403]
IL6 (119922828): interleukin 6 [K05405]
IL12A (119930961): interleukin 12A [K05406]
TBK1 (119936975): TANK-binding kinase 1 [K05410; EC 2.7.11.10]
IRF3 (119933288): interferon regulatory factor 3 [K05411]
119947800: interferon alpha-2-like [K05414]
119948164: interferon alpha-13-like [K05414]
119948206: interferon alpha-2-like [K05414]
119949108: interferon beta [K05415]
IL12B (119949842): interleukin 12B [K05425]
IL17A (119919942): interleukin 17A [K05489]
119939633: permeability factor 2-like [K05505]
TICAM1 (119949917): toll-like receptor adapter molecule 1 [K05842]
SREBF1 (119942199): sterol regulatory element-binding transcription factor 1 [K07197]
PRKAA1 (119925438): 5'-AMP-activated protein kinase, catalytic alpha subunit [K07198; EC 2.7.11.31]
PRKAA2 (119933098): 5'-AMP-activated protein kinase, catalytic alpha subunit [K07198; EC 2.7.11.31]
PRKAB2 (119938054): 5'-AMP-activated protein kinase, regulatory beta subunit [K07199]
PRKAB1 (119942280): 5'-AMP-activated protein kinase, regulatory beta subunit [K07199]
PRKAG3 (119925891): 5'-AMP-activated protein kinase, regulatory gamma subunit [K07200]
PRKAG1 (119933126): 5'-AMP-activated protein kinase, regulatory gamma subunit [K07200]
PRKAG2 (119936342): 5'-AMP-activated protein kinase, regulatory gamma subunit [K07200]
FOXO1 (119941351): forkhead box protein O1 [K07201]
PPARGC1A (119933613): alpha peroxisome proliferator-activated receptor gamma coactivator 1-alpha [K07202]
IKBKB (119928394): inhibitor of nuclear factor kappa-B kinase subunit beta [K07209; EC 2.7.11.10]
IKBKG (119930088): inhibitor of nuclear factor kappa-B kinase subunit gamma [K07210]
IKBKE (119930735): inhibitor of nuclear factor kappa-B kinase subunit epsilon [K07211; EC 2.7.11.10]
PPARA (119936660): peroxisome proliferator-activated receptor alpha [K07294]
ADIPOQ (119928382): adiponectin [K07296]
119929973: adiponectin receptor [K07297]
ADIPOR1 (119930782): adiponectin receptor [K07297]
ADIPOR2 (119946471): adiponectin receptor [K07297]
CAMKK2 (119941978): calcium/calmodulin-dependent protein kinase kinase 2 [K07359; EC 2.7.11.17]
119925511: cytochrome P450 family 2 subfamily E1 [K07415; EC 1.14.14.-]
FABP1 (119933553): fatty acid-binding protein 1, liver [K08750]
CPT1A (119943245): carnitine O-palmitoyltransferase 1, liver isoform [K08765; EC 2.3.1.21]
FOXO3 (119940596): forkhead box protein O3 [K09408]
ACADVL (119947034): very long chain acyl-CoA dehydrogenase [K09479; EC 1.3.8.9]
TLR4 (119926752): toll-like receptor 4 [K10160]
ACACA (119939105): acetyl-CoA carboxylase / biotin carboxylase 1 [K11262; EC 6.4.1.2, 6.3.4.14, 2.1.3.15]
SIRT1 (119925277): NAD-dependent protein deacetylase sirtuin 1 [K11411; EC 2.3.1.286]
TAB3 (119937817): TAK1-binding protein 3 [K12793]
TRA2B (119925082): transformer-2 protein [K12897]
TRA2A (119940300): transformer-2 protein [K12897]
ALDH7A1 (119947963): aldehyde dehydrogenase family 7 member A1 [K14085; EC 1.2.1.31, 1.2.1.8, 1.2.1.3]
LPIN2 (119928499): phosphatidate phosphatase LPIN [K15728; EC 3.1.3.4]
LPIN3 (119931750): phosphatidate phosphatase LPIN [K15728; EC 3.1.3.4]
LPIN1 (119946253): phosphatidate phosphatase LPIN [K15728; EC 3.1.3.4]
CPT1B (119937059): carnitine O-palmitoyltransferase 1, muscle isoform [K19523; EC 2.3.1.21]
CPT1C (119933274): carnitine O-palmitoyltransferase 1, brain isoform [K19524; EC 2.3.1.21]
NOX4 (119941373): NADPH oxidase 4 [K21423; EC 1.6.3.-]
